UDP-alpha-D-glucuronate biosynthesis in Dunaliella salina

Class: Nucleotide-sugar biosynthesis. Proteins placed by automatic annotation (unreviewed entries).

Sub-pathway: UDP-alpha-D-glucuronate from UDP-alpha-D-glucose
Step 1 of 1: UDP-glucose 6-dehydrogenase (EC 1.1.1.22). Genes: Q4QV33
  UDP-alpha-D-glucose + 2 NAD(+) + H2O = UDP-alpha-D-glucuronate + 2 NADH + 3 H(+) [RHEA:23596]
